CWINV5
Organism: Arabidopsis thaliana
Protein name: Beta-fructofuranosidase, insoluble isoenzyme CWINV5

Receptors in cell-cell communication lists:
- AT1G11820: listed by PlantPhoneDB; from STRING
- AT1G66250: listed by PlantPhoneDB; from STRING
- AT2G01630: listed by PlantPhoneDB; from STRING
- AT3G13560: listed by PlantPhoneDB; from STRING
- AT4G31140: listed by PlantPhoneDB; from STRING
- AT5G58090: listed by PlantPhoneDB; from STRING